RNA processing > pre-RNA group-I/-II intron splicing > PORR-type RNA splicing factor activities > mitochondrial PORR-type RNA splicing factor activities > RNA splicing factor *(WTF9)
Solanum tuberosum, MapMan bin assignment (Mercator4 v7, UniTato)

Identifier: 15.2.2.2.1
Parent bin: RNA processing > pre-RNA group-I/-II intron splicing > PORR-type RNA splicing factor activities > mitochondrial PORR-type RNA splicing factor activities

Genes assigned to this bin (1):
- Soltu.DM.10G028290
